EMBL GEMs Lutibacter profundi LP1: Glycerophospholipid metabolism
Organism: Lutibacter profundi LP1
78 reactions and 9 genes.
The model file names no subsystems; reactions are grouped by the subsystem or pathway that their identifiers have in BiGG, VMH, KEGG or MetaCyc, so a group may be only a fragment of its pathway.

reaction | equation | compartment | EC | gene rule | PMID
2-acyl-glycerophospho-glycerol acyltransferase (n-C12:0) | 2-Acyl-sn-glycero-3-phosphoglycerol (n-C12:0) + ATP + Dodecanoate (n-C12:0) => AMP + Phosphatidylglycerol (didodecanoyl, n-C12:0) + Diphosphate | cytosol | - | - | -
2-acyl-glycerophospho-glycerol acyltransferase (n-C14:0) | 2-Acyl-sn-glycero-3-phosphoglycerol (n-C14:0) + ATP + Tetradecanoate (n-C14:0) => AMP + Phosphatidylglycerol (ditetradecanoyl, n-C14:0) + Diphosphate | cytosol | - | - | -
2-acyl-glycerophospho-glycerol acyltransferase (n-C16:0) | 2-Acyl-sn-glycero-3-phosphoglycerol (n-C16:0) + ATP + Hexadecanoate (n-C16:0) => AMP + Phosphatidylglycerol (dihexadecanoyl, n-C16:0) + Diphosphate | cytosol | - | - | -
2-acyl-glycerophospho-glycerol acyltransferase (n-C18:0) | 2-Acyl-sn-glycero-3-phosphoglycerol (n-C18:0) + ATP + Octadecanoate (n-C18:0) => AMP + Phosphatidylglycerol (dioctadecanoyl, n-C18:0) + Diphosphate | cytosol | - | - | -
2-acyl-glycerophospho-glycerol acyltransferase (n-C18:1) | 2-Acyl-sn-glycero-3-phosphoglycerol (n-C18:1) + ATP + Octadecenoate (n-C18:1) => AMP + Phosphatidylglycerol (dioctadec-11-enoyl, n-C18:1) + Diphosphate | cytosol | - | - | -
Diacylglycerol kinase (n-C12:0) | 1,2-Diacyl-sn-glycerol (didodecanoyl, n-C12:0) + ATP => ADP + H+ + 1,2-didodecanoyl-sn-glycerol 3-phosphate | cytosol | - | WP_082703838.1 | -
CDP-diacylglycerol synthetase (n-C12:0) | CTP + H+ + 1,2-didodecanoyl-sn-glycerol 3-phosphate => CDP-1,2-didodecanoylglycerol + Diphosphate | cytosol | 2.7.7.41 | WP_068205564.1 | -
Phosphatidylserine syntase (n-C12:0) | CDP-1,2-didodecanoylglycerol + L-Serine => CMP + H+ + Phosphatidylserine (didodecanoyl, n-C12:0) | cytosol | 2.7.8.8 | WP_068206189.1 | -
Phosphatidylserine decarboxylase (n-C12:0) | H+ + Phosphatidylserine (didodecanoyl, n-C12:0) => CO2 + Phosphatidylethanolamine (didodecanoyl, n-C12:0) | cytosol | 4.1.1.65 | WP_068206741.1 | -
Diacylglycerol kinase (n-C14:0) | 1,2-Diacyl-sn-glycerol (ditetradecanoyl, n-C14:0) + ATP => ADP + H+ + 1,2-ditetradecanoyl-sn-glycerol 3-phosphate | cytosol | - | WP_082703838.1 | -
CDP-diacylglycerol synthetase (n-C14:0) | CTP + H+ + 1,2-ditetradecanoyl-sn-glycerol 3-phosphate => CDP-1,2-ditetradecanoylglycerol + Diphosphate | cytosol | 2.7.7.41 | WP_068205564.1 | -
Phosphatidylserine syntase (n-C14:0) | CDP-1,2-ditetradecanoylglycerol + L-Serine => CMP + H+ + Phosphatidylserine (ditetradecanoyl, n-C14:0) | cytosol | - | WP_068206189.1 | -
Phosphatidylserine decarboxylase (n-C14:0) | H+ + Phosphatidylserine (ditetradecanoyl, n-C14:0) => CO2 + Phosphatidylethanolamine (ditetradecanoyl, n-C14:0) | cytosol | - | WP_068206741.1 | -
Diacylglycerol kinase (n-C16:0) | 1,2-Diacyl-sn-glycerol (dihexadecanoyl, n-C16:0) + ATP => ADP + H+ + 1,2-dihexadecanoyl-sn-glycerol 3-phosphate | cytosol | 2.7.1.107 | WP_082703838.1 | -
CDP-diacylglycerol synthetase (n-C16:0) | CTP + H+ + 1,2-dihexadecanoyl-sn-glycerol 3-phosphate => CDP-1,2-dihexadecanoylglycerol + Diphosphate | cytosol | 2.7.7.41 | WP_068205564.1 | -
Phosphatidylserine syntase (n-C16:0) | CDP-1,2-dihexadecanoylglycerol + L-Serine => CMP + H+ + Phosphatidylserine (dihexadecanoyl, n-C16:0) | cytosol | 2.7.8.8 | WP_068206189.1 | -
Phosphatidylserine decarboxylase (n-C16:0) | H+ + Phosphatidylserine (dihexadecanoyl, n-C16:0) => CO2 + Phosphatidylethanolamine (dihexadecanoyl, n-C16:0) | cytosol | 4.1.1.65 | WP_068206741.1 | -
Diacylglycerol kinase (n-C16:1) | 1,2-Diacyl-sn-glycerol (dihexadec-9-enoyl, n-C16:1) + ATP => ADP + H+ + 1,2-dihexadec-9-enoyl-sn-glycerol 3-phosphate | cytosol | - | WP_082703838.1 | -
CDP-diacylglycerol synthetase (n-C16:1) | CTP + H+ + 1,2-dihexadec-9-enoyl-sn-glycerol 3-phosphate => CDP-1,2-dihexadec-9-enoylglycerol + Diphosphate | cytosol | 2.7.7.41 | WP_068205564.1 | -
Phosphatidylglycerol synthase (n-C16:1) | CDP-1,2-dihexadec-9-enoylglycerol + Glycerol 3-phosphate => CMP + H+ + Phosphatidylglycerophosphate (dihexadec-9-enoyl, n-C16:1) | cytosol | 2.7.8.5 | - | -
Phosphatidylglycerol phosphate phosphatase (n-C16:1) | H2O + Phosphatidylglycerophosphate (dihexadec-9-enoyl, n-C16:1) => Phosphatidylglycerol (dihexadec-9-enoyl, n-C16:1) + Phosphate | cytosol | 3.1.3.27 | - | -
Phosphatidylserine syntase (n-C16:1) | CDP-1,2-dihexadec-9-enoylglycerol + L-Serine => CMP + H+ + Phosphatidylserine (dihexadec-9-enoyl, n-C16:1) | cytosol | 2.7.8.8 | WP_068206189.1 | -
Phosphatidylserine decarboxylase (n-C16:1) | H+ + Phosphatidylserine (dihexadec-9-enoyl, n-C16:1) => CO2 + Phosphatidylethanolamine (dihexadec-9enoyl, n-C16:1) | cytosol | 4.1.1.65 | WP_068206741.1 | -
Diacylglycerol kinase (n-C18:0) | 1,2-Diacyl-sn-glycerol (dioctadecanoyl, n-C18:0) + ATP => ADP + H+ + 1,2-dioctadecanoyl-sn-glycerol 3-phosphate | cytosol | - | WP_082703838.1 | -
CDP-diacylglycerol synthetase (n-C18:0) | CTP + H+ + 1,2-dioctadecanoyl-sn-glycerol 3-phosphate => CDP-1,2-dioctadecanoylglycerol + Diphosphate | cytosol | 2.7.7.41 | WP_068205564.1 | -
Phosphatidylserine syntase (n-C18:0) | CDP-1,2-dioctadecanoylglycerol + L-Serine => CMP + H+ + Phosphatidylserine (dioctadecanoyl, n-C18:0) | cytosol | 2.7.8.8 | WP_068206189.1 | -
Phosphatidylserine decarboxylase (n-C18:0) | H+ + Phosphatidylserine (dioctadecanoyl, n-C18:0) => CO2 + Phosphatidylethanolamine (dioctadecanoyl, n-C18:0) | cytosol | 4.1.1.65 | WP_068206741.1 | -
Diacylglycerol kinase (n-C18:1) | 1,2-Diacyl-sn-glycerol (dioctadec-11-enoyl, n-C18:1) + ATP => ADP + H+ + 1,2-dioctadec-11-enoyl-sn-glycerol 3-phosphate | cytosol | - | WP_082703838.1 | -
CDP-diacylglycerol synthetase (n-C18:1) | CTP + H+ + 1,2-dioctadec-11-enoyl-sn-glycerol 3-phosphate => CDP-1,2-dioctadec-11-enoylglycerol + Diphosphate | cytosol | 2.7.7.41 | WP_068205564.1 | -
Phosphatidylserine syntase (n-C18:1) | CDP-1,2-dioctadec-11-enoylglycerol + L-Serine => CMP + H+ + Phosphatidylserine (dioctadec-11-enoyl, n-C18:1) | cytosol | 2.7.8.8 | WP_068206189.1 | -
Phosphatidylserine decarboxylase (n-C18:1) | H+ + Phosphatidylserine (dioctadec-11-enoyl, n-C18:1) => CO2 + Phosphatidylethanolamine (dioctadec-11-enoyl, n-C18:1) | cytosol | 4.1.1.65 | WP_068206741.1 | -
Lysophospholipase L2 (2-acylglycerophosphoethanolamine, n-C14:1) | 2-Acyl-sn-glycero-3-phosphoethanolamine (n-C14:1) + H2O => Sn-Glycero-3-phosphoethanolamine + H+ + Tetradecenoate (n-C14:1) | cytosol | - | - | -
Glycerophosphodiester phosphodiesterase (Glycerophosphoethanolamine) | Sn-Glycero-3-phosphoethanolamine + H2O => Ethanolamine + Glycerol 3-phosphate + H+ | cytosol | 3.1.4.46 | WP_068210752.1 | -
Glycerol-3-phosphate acyltransferase (C12:0) | Dodecanoyl-ACP (n-C12:0ACP) + Glycerol 3-phosphate => 1-dodecanoyl-sn-glycerol 3-phosphate + Acyl carrier protein | cytosol | 2.3.1.15 | - | -
1-tetradecanoyl-sn-glycerol 3-phosphate O-acyltransferase (n-C12:0) | 1-dodecanoyl-sn-glycerol 3-phosphate + Dodecanoyl-ACP (n-C12:0ACP) => Acyl carrier protein + 1,2-didodecanoyl-sn-glycerol 3-phosphate | cytosol | 2.3.1.51 | WP_068208824.1 or WP_068209330.1 | -
Glycerol-3-phosphate acyltransferase (C14:0) | Glycerol 3-phosphate + Myristoyl-ACP (n-C14:0ACP) => 1-tetradecanoyl-sn-glycerol 3-phosphate + Acyl carrier protein | cytosol | 2.3.1.15 | - | -
1-tetradecanoyl-sn-glycerol 3-phosphate O-acyltransferase (n-C14:0) | 1-tetradecanoyl-sn-glycerol 3-phosphate + Myristoyl-ACP (n-C14:0ACP) => Acyl carrier protein + 1,2-ditetradecanoyl-sn-glycerol 3-phosphate | cytosol | 2.3.1.51 | WP_068208824.1 or WP_068209330.1 | -
Glycerol-3-phosphate acyltransferase (C14:1) | Glycerol 3-phosphate + Cis-tetradec-7-enoyl-[acyl-carrier protein] (n-C14:1) => 1-tetradec-7-enoyl-sn-glycerol 3-phosphate + Acyl carrier protein | cytosol | 2.3.1.15 | - | -
1-tetradec-7-enoyl-sn-glycerol 3-phosphate O-acyltransferase (n-C14:1) | 1-tetradec-7-enoyl-sn-glycerol 3-phosphate + Cis-tetradec-7-enoyl-[acyl-carrier protein] (n-C14:1) => Acyl carrier protein + 1,2-ditetradec-7-enoyl-sn-glycerol 3-phosphate | cytosol | 2.3.1.51 | WP_068208824.1 | -
CDP-diacylglycerol synthetase (n-C14:1) | CTP + H+ + 1,2-ditetradec-7-enoyl-sn-glycerol 3-phosphate => CDP-1,2-ditetradec-7-enoylglycerol + Diphosphate | cytosol | 2.7.7.41 | - | -
Phosphatidylserine syntase (n-C14:1) | CDP-1,2-ditetradec-7-enoylglycerol + L-Serine => CMP + H+ + Phosphatidylserine (ditetradec-7-enoyl, n-C14:1) | cytosol | - | WP_068206189.1 | -
Phosphatidylserine decarboxylase (n-C14:1) | H+ + Phosphatidylserine (ditetradec-7-enoyl, n-C14:1) => CO2 + Phosphatidylethanolamine (ditetradec-7-enoyl, n-C14:1) | cytosol | - | WP_068206741.1 | -
Glycerol-3-phosphate acyltransferase (C16:0) | Glycerol 3-phosphate + Palmitoyl-ACP (n-C16:0ACP) => 1-hexadecanoyl-sn-glycerol 3-phosphate + Acyl carrier protein | cytosol | 2.3.1.15 | - | -
1-hexadecanoyl-sn-glycerol 3-phosphate O-acyltransferase (n-C16:0) | 1-hexadecanoyl-sn-glycerol 3-phosphate + Palmitoyl-ACP (n-C16:0ACP) => Acyl carrier protein + 1,2-dihexadecanoyl-sn-glycerol 3-phosphate | cytosol | 2.3.1.51 | WP_068208824.1 or WP_068209330.1 | -
Glycerol-3-phosphate acyltransferase (C16:1) | Glycerol 3-phosphate + Cis-hexadec-9-enoyl-[acyl-carrier protein] (n-C16:1) => 1-hexadec-9-enoyl-sn-glycerol 3-phosphate + Acyl carrier protein | cytosol | 2.3.1.15 | - | -
1-hexadec-7-enoyl-sn-glycerol 3-phosphate O-acyltransferase (n-C16:1) | 1-hexadec-9-enoyl-sn-glycerol 3-phosphate + Cis-hexadec-9-enoyl-[acyl-carrier protein] (n-C16:1) => Acyl carrier protein + 1,2-dihexadec-9-enoyl-sn-glycerol 3-phosphate | cytosol | 2.3.1.51 | WP_068208824.1 or WP_068209330.1 | -
Glycerol-3-phosphate acyltransferase (C18:0) | Glycerol 3-phosphate + Octadecanoyl-ACP (n-C18:0ACP) => 1-octadecanoyl-sn-glycerol 3-phosphate + Acyl carrier protein | cytosol | 2.3.1.15 | - | -
1-octadecanoyl-sn-glycerol 3-phosphate O-acyltransferase (n-C18:0) | 1-octadecanoyl-sn-glycerol 3-phosphate + Octadecanoyl-ACP (n-C18:0ACP) => Acyl carrier protein + 1,2-dioctadecanoyl-sn-glycerol 3-phosphate | cytosol | 2.3.1.51 | WP_068208824.1 or WP_068209330.1 | -
Glycerol-3-phosphate acyltransferase (C18:1) | Glycerol 3-phosphate + Cis-octadec-11-enoyl-[acyl-carrier protein] (n-C18:1) => 1-octadec-11-enoyl-sn-glycerol 3-phosphate + Acyl carrier protein | cytosol | 2.3.1.15 | - | -
1-octadec-7-enoyl-sn-glycerol 3-phosphate O-acyltransferase (n-C18:1) | 1-octadec-11-enoyl-sn-glycerol 3-phosphate + Cis-octadec-11-enoyl-[acyl-carrier protein] (n-C18:1) => Acyl carrier protein + 1,2-dioctadec-11-enoyl-sn-glycerol 3-phosphate | cytosol | 2.3.1.51 | WP_068208824.1 or WP_068209330.1 | -
Glycerol-3-phosphate dehydrogenase (NAD) | Glycerol 3-phosphate + NAD+ <=> Dihydroxyacetone phosphate + H+ + NADH | cytosol | 1.1.1.94 | WP_068206558.1 or WP_068208704.1 | -
2-acyl-glycerophospho-glycerol acyltransferase (n-C14:1) | 2-Acyl-sn-glycero-3-phosphoglycerol (n-C14:1) + ATP + Tetradecenoate (n-C14:1) => AMP + Phosphatidylglycerol (ditetradec-7-enoyl, n-C14:1) + Diphosphate | cytosol | - | - | -
Lysophospholipase L2 (2-acylglycerophosphoglycerol, n-C16:1) | 2-Acyl-sn-glycero-3-phosphoglycerol (n-C16:1) + H2O => Glycerophosphoglycerol + H+ + Hexadecenoate (n-C16:1) | cytosol | - | - | -
Glycerophosphodiester phosphodiesterase (Glycerophosphoglycerol) | Glycerophosphoglycerol + H2O => Glycerol + Glycerol 3-phosphate + H+ | cytosol | 3.1.4.46 | WP_068210752.1 | -
Phosphatidate phosphatase (periplasmic, n-C12:0) | H2O + 1,2-didodecanoyl-sn-glycerol 3-phosphate => 1,2-Diacyl-sn-glycerol (didodecanoyl, n-C12:0) + Phosphate | periplasm | - | - | -
Phosphatidate phosphatase (periplasmic, n-C14:0) | H2O + 1,2-ditetradecanoyl-sn-glycerol 3-phosphate => 1,2-Diacyl-sn-glycerol (ditetradecanoyl, n-C14:0) + Phosphate | periplasm | - | - | -
Phosphatidate phosphatase (periplasmic, n-C16:0) | H2O + 1,2-dihexadecanoyl-sn-glycerol 3-phosphate => 1,2-Diacyl-sn-glycerol (dihexadecanoyl, n-C16:0) + Phosphate | periplasm | 3.1.3.4 | - | -
Phosphatidate phosphatase (periplasmic, n-C16:1) | H2O + 1,2-dihexadec-9-enoyl-sn-glycerol 3-phosphate => 1,2-Diacyl-sn-glycerol (dihexadec-9-enoyl, n-C16:1) + Phosphate | periplasm | - | - | -
Phosphatidate phosphatase (periplasmic, n-C18:0) | H2O + 1,2-dioctadecanoyl-sn-glycerol 3-phosphate => 1,2-Diacyl-sn-glycerol (dioctadecanoyl, n-C18:0) + Phosphate | periplasm | - | - | -
Phosphatidate phosphatase (periplasmic, n-C18:1) | H2O + 1,2-dioctadec-11-enoyl-sn-glycerol 3-phosphate => 1,2-Diacyl-sn-glycerol (dioctadec-11-enoyl, n-C18:1) + Phosphate | periplasm | - | - | -
Phospholipase A1 (phosphatidylethanolamine, n-C14:1) (periplasm) | H2O + Phosphatidylethanolamine (ditetradec-7-enoyl, n-C14:1) => 2-Acyl-sn-glycero-3-phosphoethanolamine (n-C14:1) + H+ + Tetradecenoate (n-C14:1) | periplasm | - | - | -
Phospholipase A1 (phosphatidylglycerol, n-C12:0) (periplasm) | H2O + Phosphatidylglycerol (didodecanoyl, n-C12:0) => 2-Acyl-sn-glycero-3-phosphoglycerol (n-C12:0) + Dodecanoate (n-C12:0) + H+ | periplasm | - | - | -
Phospholipase A1 (phosphatidylglycerol, n-C14:0) (periplasm) | H2O + Phosphatidylglycerol (ditetradecanoyl, n-C14:0) => 2-Acyl-sn-glycero-3-phosphoglycerol (n-C14:0) + H+ + Tetradecanoate (n-C14:0) | periplasm | - | - | -
Phospholipase A1 (phosphatidylglycerol, n-C14:1) (periplasm) | H2O + Phosphatidylglycerol (ditetradec-7-enoyl, n-C14:1) => 2-Acyl-sn-glycero-3-phosphoglycerol (n-C14:1) + H+ + Tetradecenoate (n-C14:1) | periplasm | - | - | -
Phospholipase A1 (phosphatidylglycerol, n-C16:0) (periplasm) | H2O + Phosphatidylglycerol (dihexadecanoyl, n-C16:0) => 2-Acyl-sn-glycero-3-phosphoglycerol (n-C16:0) + H+ + Hexadecanoate (n-C16:0) | periplasm | - | - | -
Phospholipase A1 (phosphatidylglycerol, n-C16:1) (periplasm) | H2O + Phosphatidylglycerol (dihexadec-9-enoyl, n-C16:1) => 2-Acyl-sn-glycero-3-phosphoglycerol (n-C16:1) + H+ + Hexadecenoate (n-C16:1) | periplasm | - | - | -
Phospholipase A1 (phosphatidylglycerol, n-C18:0) (periplasm) | H2O + Phosphatidylglycerol (dioctadecanoyl, n-C18:0) => 2-Acyl-sn-glycero-3-phosphoglycerol (n-C18:0) + H+ + Octadecanoate (n-C18:0) | periplasm | - | - | -
Phospholipase A1 (phosphatidylglycerol, n-C18:1) (periplasm) | H2O + Phosphatidylglycerol (dioctadec-11-enoyl, n-C18:1) => 2-Acyl-sn-glycero-3-phosphoglycerol (n-C18:1) + H+ + Octadecenoate (n-C18:1) | periplasm | - | - | -
Phospholipase A2 (phosphatidate, n-C18:1) (periplasm) | H2O + 1,2-dioctadec-11-enoyl-sn-glycerol 3-phosphate => 1-octadec-11-enoyl-sn-glycerol 3-phosphate + H+ + Octadecenoate (n-C18:1) | periplasm | - | - | -
Lysophospholipase L1 (2-acylglycerophosphotidate, n-C18:1) (periplasm) | 1-octadec-11-enoyl-sn-glycerol 3-phosphate + H2O => Glycerol 3-phosphate + H+ + Octadecenoate (n-C18:1) | periplasm | - | - | -
Phospholipase A2 (phosphatidylethanolamine, n-C12:0) (periplasm) | H2O + Phosphatidylethanolamine (didodecanoyl, n-C12:0) => 1-Acyl-sn-glycero-3-phosphoethanolamine (n-C12:0) + Dodecanoate (n-C12:0) + H+ | periplasm | - | - | -
Lysophospholipase L1 (2-acylglycerophosphoethanolamine, n-C12:0) (periplasm) | 1-Acyl-sn-glycero-3-phosphoethanolamine (n-C12:0) + H2O => Dodecanoate (n-C12:0) + Sn-Glycero-3-phosphoethanolamine + H+ | periplasm | - | - | -
Phospholipase A2 (phosphatidylethanolamine, n-C14:0) (periplasm) | H2O + Phosphatidylethanolamine (ditetradecanoyl, n-C14:0) => 1-Acyl-sn-glycero-3-phosphoethanolamine (n-C14:0) + H+ + Tetradecanoate (n-C14:0) | periplasm | - | - | -
Lysophospholipase L1 (2-acylglycerophosphoethanolamine, n-C14:0) (periplasm) | 1-Acyl-sn-glycero-3-phosphoethanolamine (n-C14:0) + H2O => Sn-Glycero-3-phosphoethanolamine + H+ + Tetradecanoate (n-C14:0) | periplasm | - | - | -
Phospholipase A2 (phosphatidylethanolamine, n-C16:0) (periplasm) | H2O + Phosphatidylethanolamine (dihexadecanoyl, n-C16:0) => 1-Acyl-sn-glycero-3-phosphoethanolamine (n-C16:0) + H+ + Hexadecanoate (n-C16:0) | periplasm | - | - | -
Lysophospholipase L1 (2-acylglycerophosphoethanolamine, n-C16:0) (periplasm) | 1-Acyl-sn-glycero-3-phosphoethanolamine (n-C16:0) + H2O => Sn-Glycero-3-phosphoethanolamine + H+ + Hexadecanoate (n-C16:0) | periplasm | - | - | -
Phospholipase A2 (phosphatidylethanolamine, n-C18:0) (periplasm) | H2O + Phosphatidylethanolamine (dioctadecanoyl, n-C18:0) => 1-Acyl-sn-glycero-3-phosphoethanolamine (n-C18:0) + H+ + Octadecanoate (n-C18:0) | periplasm | - | - | -
Lysophospholipase L1 (2-acylglycerophosphoethanolamine, n-C18:0) (periplasm) | 1-Acyl-sn-glycero-3-phosphoethanolamine (n-C18:0) + H2O => Sn-Glycero-3-phosphoethanolamine + H+ + Octadecanoate (n-C18:0) | periplasm | - | - | -